KBase model GCF_000328685.1: Fatty acid biosynthesis
Organism: Natronococcus occultus SP4
12 reactions and 19 genes.
The model file names no subsystems; reactions are grouped by the subsystem or pathway that their identifiers have in BiGG, VMH, KEGG or MetaCyc, so a group may be only a fragment of its pathway.

1. biotin-carboxyl-carrier-protein:carbon-dioxide ligase (ADP-forming), EC 6.3.4.14
   ATP + H2CO3 + Holo-[carboxylase] <-> ADP + Phosphate + H+ + Carboxybiotin-carboxyl-carrier protein  (cytosol)
   Genes: NATOC_RS12935 and NATOC_RS06910

2. (3R)-3-Hydroxypalmitoyl-[acyl-carrier-protein]:NADP+ oxidoreductase, EC 1.1.1.100, 2.3.1.85, 2.3.1.86
   NADP + R-3-hydroxypalmitoyl-acyl-carrierprotein- <-> NADPH + 3-oxohexadecanoyl-acp  (cytosol)
   Genes: NATOC_RS12275 and NATOC_RS11860 and NATOC_RS20160 and NATOC_RS19815 and NATOC_RS13215 and NATOC_RS20240 and NATOC_RS20265 and NATOC_RS08540 and NATOC_RS05930 and NATOC_RS06540 and NATOC_RS01660

3. (3R)-3-Hydroxydodecanoyl-[acyl-carrier-protein]:NADP+ oxidoreductase, EC 1.1.1.100, 2.3.1.85, 2.3.1.86
   NADP + D-3-Hydroxydodecanoyl-[acp] <-> NADPH + 3-oxododecanoyl-acp  (cytosol)
   Genes: NATOC_RS12275 and NATOC_RS11860 and NATOC_RS20160 and NATOC_RS19815 and NATOC_RS13215 and NATOC_RS05930 and NATOC_RS20240 and NATOC_RS20265 and NATOC_RS08540 and NATOC_RS01660 and NATOC_RS06540

4. (3R)-3-Hydroxydecanoyl-[acyl-carrier-protein]:NADP+ oxidoreductase, EC 1.1.1.100, 2.3.1.85, 2.3.1.86
   NADP + (R)-3-Hydroxydecanoyl-[acyl-carrier protein] <-> NADPH + H+ + 3-oxodecanoyl-acp  (cytosol)
   Genes: NATOC_RS12275 and NATOC_RS11860 and NATOC_RS20160 and NATOC_RS19815 and NATOC_RS13215 and NATOC_RS20240 and NATOC_RS20265 and NATOC_RS08540 and NATOC_RS05930 and NATOC_RS06540 and NATOC_RS01660

5. (3R)-3-Hydroxyhexanoyl-[acyl-carrier-protein]:NADP+ oxidoreductase, EC 1.1.1.100, 2.3.1.85, 2.3.1.86
   NADP + D-3-Hydroxyhexanoyl-[acp] <-> NADPH + 3-Oxohexanoyl-[acp]  (cytosol)
   Genes: NATOC_RS12275 and NATOC_RS11860 and NATOC_RS20160 and NATOC_RS19815 and NATOC_RS13215 and NATOC_RS05930 and NATOC_RS20240 and NATOC_RS20265 and NATOC_RS08540 and NATOC_RS01660 and NATOC_RS06540

6. fatty-acid--CoA ligase (hexadecenoate), peroxisomal
   ATP + CoA + hexadecenoate -> PPi + AMP + Hexadecenoyl-CoA  (cytosol)
   Genes: NATOC_RS01065 and NATOC_RS11760 and NATOC_RS04085 and NATOC_RS03570 and NATOC_RS04090 and NATOC_RS06865

7. (3R)-3-Hydroxybutanoyl-[acyl-carrier protein]:NADP+ oxidoreductase, EC 1.1.1.100, 2.3.1.85, 2.3.1.86
   NADP + (R)-3-Hydroxybutanoyl-[acyl-carrier protein] <-> NADPH + Acetoacetyl-ACP  (cytosol)
   Genes: NATOC_RS12275 and NATOC_RS11860 and NATOC_RS20160 and NATOC_RS19815 and NATOC_RS13215 and NATOC_RS05930 and NATOC_RS20240 and NATOC_RS20265 and NATOC_RS08540 and NATOC_RS01660 and NATOC_RS06540

8. FabH, EC 2.3.1.180
   CoA + CO2 + Acetoacetyl-ACP -> Acetyl-CoA + Malonyl-acyl-carrierprotein-  (cytosol)

9. dodecanoyl-[acyl-carrier-protein]:malonyl-[acyl-carrier-protein] C-acyltransferase (decarboxylating), EC 2.3.1.179, 2.3.1.180, 2.3.1.41
   Dodecanoyl-ACP + Malonyl-acyl-carrierprotein- -> CO2 + 3-oxotetradecanoyl-acp + ACP  (cytosol)

10. (3R)-3-Hydroxytetradecanoyl-[acyl-carrier-protein]:NADP+ oxidoreductase, EC 1.1.1.100, 2.3.1.85, 2.3.1.86
   NADP + HMA <-> NADPH + 3-oxotetradecanoyl-acp  (cytosol)
   Genes: NATOC_RS12275 and NATOC_RS11860 and NATOC_RS20160 and NATOC_RS19815 and NATOC_RS13215 and NATOC_RS05930 and NATOC_RS20240 and NATOC_RS20265 and NATOC_RS08540 and NATOC_RS01660 and NATOC_RS06540

11. Palmitate:CoA ligase (AMP-forming), EC 6.2.1.3
   ATP + CoA + Palmitate -> PPi + AMP + H+ + Palmitoyl-CoA  (cytosol)
   Genes: NATOC_RS01065 and NATOC_RS11760 and NATOC_RS04085 and NATOC_RS03570 and NATOC_RS04090 and NATOC_RS06865

12. (3R)-3-Hydroxyoctanoyl-[acyl-carrier-protein]:NADP+ oxidoreductase, EC 1.1.1.100, 2.3.1.85, 2.3.1.86
   NADP + (R)-3-Hydroxyoctanoyl-[acyl-carrier protein] <-> NADPH + H+ + 3-oxooctanoyl-acp  (cytosol)
   Genes: NATOC_RS12275 and NATOC_RS11860 and NATOC_RS20160 and NATOC_RS19815 and NATOC_RS13215 and NATOC_RS05930 and NATOC_RS20240 and NATOC_RS20265 and NATOC_RS08540 and NATOC_RS01660 and NATOC_RS06540